Nucleotide metabolism > pyrimidines > catabolism > beta-ureidopropionase (PYD3)
Cardamine hirsuta, MapMan bin assignment (PLAZA 5.0)

Identifier: 6.2.4.5
Parent bin: Nucleotide metabolism > pyrimidines > catabolism

Genes assigned to this bin (1):
- CARHR278310
